Oxidative Phosphorylation in Henriciella aquimarina LMG 24711
Subsystem of EMBL GEMs Henriciella aquimarina LMG 24711, a genome-scale metabolic model of Henriciella aquimarina LMG 24711. It holds 15 reactions and 19 genes.
The model file names no subsystems; reactions are grouped by the subsystem or pathway that their identifiers have in BiGG, VMH, KEGG or MetaCyc, so a group may be only a fragment of its pathway.

- 2 H+ [cytosol] + 0.5 O2 [cytosol] + Ubiquinol-8 [cytosol] → H2O [cytosol] + Ubiquinone-8 [cytosol] + 2 H+ [extracellular space]. Cytochrome oxidase bd (ubiquinol-8: 2 protons), encoded by WP_084399109.1 and WP_084399110.1.
- 2 H+ [cytosol] + 0.5 O2 [cytosol] + Ubiquinol-8 [cytosol] → H2O [cytosol] + Ubiquinone-8 [cytosol] + 2 H+ [periplasm]. Cytochrome oxidase bd (ubiquinol-8: 2 protons) (periplasm), encoded by (WP_084397363.1 and WP_084397365.1) or (WP_084399109.1 and WP_084399110.1).
- Ubiquinone-8 [cytosol] + D-Glucose [periplasm] + H2O [periplasm] → Ubiquinol-8 [cytosol] + D-Gluconate [periplasm] + H+ [periplasm]. Glucose dehydrogenase (ubiquinone-8 as acceptor) (periplasm), encoded by WP_084397552.1.
- L-Lactate + Ubiquinone-8 → Pyruvate + Ubiquinol-8 in the cytosol. L-Lactate dehydrogenase (ubiquinone) (EC 1.1.2.3), encoded by WP_084397797.1.
- H+ + NADH + Ubiquinone-8 → NAD+ + Ubiquinol-8 in the cytosol. NADH dehydrogenase (ubiquinone-8 ), encoded by WP_084396841.1.
- H+ + NADPH + Ubiquinone-8 → NADP+ + Ubiquinol-8 in the cytosol. NADPH Quinone Reductase (Ubiquinone-8), encoded by WP_084397815.1.
- NAD+ + NADPH → NADH + NADP+ in the cytosol. NAD transhydrogenase (EC 1.6.1.3), encoded by WP_084398435.1 and WP_084398447.1.
- H+ + NADPH + Ubiquinone → NADP+ + Ubiquinol in the cytosol. QRr, encoded by WP_084399361.1.
- NADH [cytosol] + NADP+ [cytosol] + 2 H+ [extracellular space] → 2 H+ [cytosol] + NAD+ [cytosol] + NADPH [cytosol]. NAD(P) transhydrogenase (EC 1.6.1.1), encoded by WP_084398435.1 and WP_084398447.1.
- NADH [cytosol] + NADP+ [cytosol] + 2 H+ [periplasm] → 2 H+ [cytosol] + NAD+ [cytosol] + NADPH [cytosol]. NAD(P) transhydrogenase (periplasm) (EC 1.6.1.1), encoded by WP_084398435.1 and WP_084398447.1.
- H+ + NADPH + Oxidized thioredoxin → NADP+ + Reduced thioredoxin in the cytosol. Thioredoxin reductase (NADPH) (EC 1.8.1.9), encoded by WP_084396658.1 or WP_084398254.1 or WP_084399769.1 or (WP_084396658.1 and WP_084398254.1) or (WP_084398254.1 and WP_084398828.1).
- 2 H+ [cytosol] + 2 Ferricytochrome c [cytosol] + Ubiquinol [cytosol] → 2 H+ [extracellular space] + 2 Ferrocytochrome c C42H53FeN8O6S2 [cytosol] + Ubiquinone [cytosol]. CYO1a, no gene assigned.
- 0.5 O2 + 2 Ferrocytochrome c C42H53FeN8O6S2 → H2O + 2 Ferricytochrome c in the cytosol. CYO1b, encoded by WP_084395999.1 and WP_084396000.1 and WP_084396003.1 and WP_084396004.1.
- 2 H+ [cytosol] + Menaquinol 8 [cytosol] + 0.5 O2 [cytosol] → H2O [cytosol] + Menaquinone 8 [cytosol] + 2 H+ [periplasm]. Cytochrome oxidase bd (menaquinol-8: 2 protons) (periplasm), encoded by WP_084399109.1 and WP_084399110.1.
- L-Lactate + Menaquinone 8 → Menaquinol 8 + Pyruvate in the cytosol. L-Lactate dehydrogenase (menaquinone) (EC 1.1.2.3), encoded by WP_084397797.1.

Genes: WP_084395999.1, WP_084396000.1, WP_084396003.1, WP_084396004.1, WP_084399109.1, WP_084399110.1, WP_084397363.1, WP_084397365.1, WP_084397552.1, WP_084397797.1, WP_084396841.1, WP_084397815.1, WP_084398435.1, WP_084398447.1, WP_084399361.1, WP_084396658.1, WP_084398254.1, WP_084399769.1, WP_084398828.1